Target: Tnf
Organism: Mus musculus (translated from human by orthology)
Identifier: P06804
Protein name: Tumor necrosis factor

Regulation collected from pathway and interaction resources:
- Tnfrsf1a (Tumor necrosis factor receptor superfamily member 1A) inhibits Tnf [AlzPathway, BioGRID, CancerCellMap, CellCall, CellPhoneDB, Cui2007, DIP, HINT, HPMR, HPRD, InnateDB, IntAct, Lit-BM-17, Macrophage, NetPath, SPIKE, Wang, Wojtowicz2020; PMID 18067990, 2170559, 10634209, 14743216, 20080539, 2158863, 2170974, 22801493, 23955153, 11448951, 12887920, 1310388, 15173183, 19287455, 20103630, 22028622, 22099304, 24070898, 25911380, 2848815, 33495445, 33961781, 7852363, 8182064, 8288897, 8805640, 9568681, 19084540, 25241761, 36179048, 12753742, 15485837, 22675546, 23032187, 23746843, 24726327, 24980434, 26186194, 26670046, 27560715, 9488135, 1331108, 3034874, 17145710]
- Tnfrsf1b (Tumor necrosis factor receptor superfamily member 1B) activates Tnf [BioGRID, CancerCellMap, CellCall, CellPhoneDB, DIP, HINT, HPMR, HPRD, InnateDB, IntAct, Lit-BM-17, Macrophage, NetPath, SPIKE, Wang, Wojtowicz2020; PMID 7930591, 7966397, 2158863, 7664431, 1328224, 14743216, 2172983, 11448951, 1310388, 15173183, 16170321, 19287455, 21081755, 24070898, 7852363, 8182064, 8805640, 9568681, 19084540, 15485837, 9488135, 8590321, 1655744, 17145710]
- Tradd (Tumor necrosis factor receptor type 1-associated DEATH domain protein) inhibits Tnf [HINT, InnateDB, NetPath, SPIKE, Wang; PMID 12887920, 19287455, 21822306, 22099304, 23955153, 30561431, 15485837, 17145710]
- Rbck1 (RanBP-type and C3HC4-type zinc finger-containing protein 1) inhibits Tnf [HINT, Wang; PMID 23032186, 23104095, 23955153, 25911380]
- Adam17 (Disintegrin and metalloproteinase domain-containing protein 17) activates Tnf [HPRD, HPRD-phos, SIGNOR, Wang; PMID 10799478, 12135369, 9034190]
- Rela (Transcription factor p65) inhibits Tnf [HINT, Wang; PMID 16199883, 21245135, 21602809]
- Tnfaip3 (Tumor necrosis factor alpha-induced protein 3) activates Tnf [Cui2007, HINT, Wang; PMID 22099304, 23032186, 30561431]
- Zfp36 (mRNA decay activator protein ZFP36) inhibits Tnf [BioGRID, SPIKE; PMID 21784977, 20599781]
- Creb1 (Cyclic AMP-responsive element-binding protein 1) activates Tnf [SPIKE; PMID 21084670]
- Csf1 (Macrophage colony-stimulating factor 1) activates Tnf [HPRD, Wang; PMID 8336080]
- Csnk1a1 acts on Tnf [PhosphoPoint, PhosphoSite; PMID 8597870]
- Csnk2a1 (Casein kinase II subunit alpha) acts on Tnf [HPRD, PhosphoSite, phosphoELM; PMID 8597870]
- Csnk2a2 (Casein kinase II subunit alpha') acts on Tnf [HPRD, PhosphoPoint, PhosphoSite, phosphoELM; PMID 8597870]
- Hnrnpu (Heterogeneous nuclear ribonucleoprotein U) activates Tnf [SIGNOR; PMID 17174306]
- Ifng (Interferon gamma) activates Tnf [HPRD, Wang; PMID 3139842]
- Pdik1l (Serine/threonine-protein kinase PDIK1L) acts on Tnf [HPRD, HPRD-phos, iPTMnet, phosphoELM; PMID 8597870]
- Sirt6 (NAD-dependent protein deacylase sirtuin-6) activates Tnf [SIGNOR; PMID 23552949]
- Signalling regulators without a cited paper, each activates Tnf: Adipoq, Cav1, Ccl12, Crebbp, Ctf1, Ep300, Epx, Fn1, Fos, Gfer, Grk5, Gstp1, Gstp2, Hmgb1, Hspa1a, Hspa1b, Ifna1, Ifna11, Ifna12, Ifna13, Ifna14, Ifna15, Ifna16, Ifna2, Ifna4, Ifna5, Ifna6, Ifna7, Ifna9, Ifnab, Il12b, Il12rb1, Il23a, Il23r, Irf5, Irf6, Jak2, Lbr, Lpl, Mmp1a, Mmp1b, Myc, Nfatc1, Nfatc2, Nfatc3, Nr0b2, Nr1h2, Nr1h3, Nr2f1, Nr3c1, Nsa2, Pitrm1, Pycard, Rb1, Rffl, Rps6kb1, Rxra, Rxrb, Rxrg, Txn, Tyk2, Wwox [Wang]; Myd88 [Cui2007, Wang]; Nfkb1 [KEGG, Wang]
- Signalling regulators without a cited paper, each inhibits Tnf: Angpt1, Apex1, Babam2, Bmp7, Ccnd1, Cflar, Chga, Csf2, Csf3, Ctsb, Cyld, Eif2ak2, F3, Gcg, Gclc, Gm49368, Golga4, Hdac2, Hgf, Hmox1, Ier3, Ikbkb, Il17a, Il18bp, Ins1, Ins2, Itgam, Lrrfip1, Lxn, Map2k3, Map4k4, Mapk11, Mapk14, Nppa, Pfdn4, Plk1, Ppara, Prdx2, Prkcq, Pten, S100b, Serpina3c, Serpina3f, Serpina3i, Serpina3k, Serpina3m, Serpina3n, Serpine1, Sftpa1, Sirpa, Sirpb1b, Slpi, Smc3, Socs1, Sp1, Stat5a, Stat5b, Stc1, Tbp, Tnfaip8, Tnip1, Traf1, Zbtb17, Zfand5 [Wang]
- Signalling regulators without a cited paper, each acts on Tnf: Eef2k [PhosphoPoint]
- Signalling regulators without a cited paper, each activates (majority of sources) or inhibits Tnf: Jun [KEGG, Wang]
- Rela (Transcription factor p65) induces transcription of Tnf [CytReg, ExTRI, IntAct, KEGG, RegNetwork, TFactS, TRED, TRRUST, DoRothEA confidence A; PMID 10079106, 10201927, 10485496, 10551799, 10553096, 10748079, 10754326, 10837498, 10963848, 11007957, 11094063, 11259437, 11290773, 11297551, 11312646, 11490006, 11739517, 11749970, 11827962, 12058956, 12117498, 12471036, 12610112, 12628924, 12657243, 12686724, 14749357, 14960579, 14976218, 15013838, 15064230, 15081318, 15465827, 15470505, 15543947, 15812247, 15857826, 16040075, 16199883, 16285952, 16433741, 16483936, 16569682, 16707469, 16850160, 16916598, 17082635, 17085785, 17142966, 17268554, 17292554, 17350185, 17351769, 17390058, 17407192, 17442180, 17496784, 17607667, 17707233, 18057724, 18077329, 18285351, 18362169, 18467438, 18719026, 18772140, 19285436, 19385047, 19530226, 19846753, 19854828, 20066113, 20097764, 20139176, 20195282, 20221401, 20221720, 20237317, 20534538, 20544543, 20547752, 20617556, 20686703, 20696864, 20722069, 20817730, 21098092, 21108432, 21138578, 21537341, 21573233, 21765477, 22021035, 22138107, 22388040, 22661093, 22718766, 22723832, 22742857, 22798670, 22901690, 23042817, 23178569, 23195252, 23335080, 23857586, 23971673, 24012417, 24908318, 25161822, 25690886, 25888873, 26004152, 26023919, 26114754, 26408955, 26516703, 26596471, 26997758, 27075886, 27338466, 27534992, 28039105, 7624137, 7876168, 7895918, 8219230, 8622636, 8679226, 8805669, 9129150, 9281604, 9742085, 9831247, 9916692, 9916895]
- Nfkb1 (Nuclear factor NF-kappa-B p105 subunit) induces transcription of Tnf [ARACNe-GTEx, CytReg, ENCODE-proximal, ExTRI, KEGG, RegNetwork, TFactS, TRED, TRRUST, DoRothEA confidence A; PMID 10079106, 10201927, 10485496, 10551799, 10553096, 10748079, 10754326, 10837498, 10919279, 10963848, 11094063, 11259437, 11297551, 11312646, 11490006, 11675405, 11739517, 11749970, 12058956, 12117498, 12471036, 12657243, 12686724, 12907458, 14960579, 14976218, 15013838, 15465827, 15543947, 15743782, 15749903, 15812247, 16040075, 16055086, 1618817, 16285952, 16433741, 16483936, 16569682, 16707469, 16916598, 17082635, 17085785, 17292554, 1740105, 17407192, 17442180, 17513725, 17646159, 17704137, 17707233, 18057724, 18285351, 18990758, 20066113, 20237317, 20617556, 20722069, 21138578, 22782967, 24337575, 26114754, 7624137, 7876168, 7895918, 8219230, 8530146, 8622636, 8679226, 8805669, 9281604, 9452482, 9742085, 9916895]
- Jun (Transcription factor Jun) induces transcription of Tnf [CytReg, ExTRI, KEGG, NTNU.Curated, RegNetwork, TFactS, TRED, TRRD, TRRUST, DoRothEA confidence A; PMID 10318823, 10551799, 10688670, 10748079, 10754326, 10837498, 10913190, 10952728, 10954918, 11087751, 11490006, 11739517, 12509451, 12759366, 15546613, 16199883, 16365438, 16483936, 16881863, 16888805, 18408586, 19285436, 20164416, 21059644, 21098092, 23583459, 24009130, 24548427, 25567680, 7896795, 7935377, 8552071, 8816436, 8998076, 9030359, 9160673, 9211933, 9566900, 9760243, 9813054, 9826775, 9988757]
- Sp1 activates (majority of sources) or inhibits Tnf [CytReg, DoRothEA-A, ExTRI, GOA, HTRI, HTRIdb, NTNU.Curated, RegNetwork, TFactS, TRED, TRRD, TRRUST, DoRothEA confidence A; PMID 10559188, 10688670, 10829018, 10913190, 11390427, 11500175, 12378384, 12509451, 12560487, 12759366, 15175554, 1618817, 16847329, 17047073, 17307735, 17897957, 18218727, 18357389, 18467438, 18930140, 20068037, 20221720, 20701940, 21320120, 21411747, 21784970, 22534375, 23733894, 27030318, 7649977, 7918637, 8258705]
- Egr1 (Early growth response protein 1) induces transcription of Tnf [ARACNe-GTEx, CytReg, ExTRI, GEREDB, JASPAR, PAZAR, Pavlidis2021, RegNetwork, TFactS, TRED, TRRUST, DoRothEA confidence A; PMID 10419778, 10913190, 11520792, 11739517, 11856733, 11997234, 12509451, 12560487, 14722058, 14767560, 15640148, 15659537, 16317093, 17537727, 18157146, 18651635, 18675783, 20332214, 20653771, 21841136, 23184950, 23632636, 23872552, 24337575, 7918637, 8773576, 9407088]
- Cebpb (CCAAT/enhancer-binding protein beta) induces transcription of Tnf [CytReg, ExTRI, KEGG, RegNetwork, TRED, TRRUST, DoRothEA confidence A; PMID 10629048, 10748079, 10754326, 10775602, 10838190, 10887174, 12184911, 14514692, 14976147, 15850785, 16850160, 19109189, 19489038, 19530226, 20220144, 21059644, 22074460, 23590297, 23971673, 24012417, 26114754, 7929820, 8726660, 9566900, 9831247]
- Nfatc2 (Nuclear factor of activated T-cells, cytoplasmic 2) induces transcription of Tnf [CytReg, ExTRI; PMID 10688670, 10760264, 10913190, 10952728, 11911478, 12560487, 16027109, 18097033, 18217957, 22844476, 23583303, 26903200, 7982959, 8046352, 8552071, 8668213, 8816436]
- Atf2 (Cyclic AMP-dependent transcription factor ATF-2) induces transcription of Tnf [CytReg, ExTRI, RegNetwork, TRED, TRRUST, DoRothEA confidence A; PMID 10318823, 10688670, 10748079, 10913190, 10954918, 11490006, 12509451, 15356147, 15546613, 16888805, 20018859, 20068037, 8552071, 8816436, 9826775]
- Hsf1 (Heat shock factor protein 1) induces transcription of Tnf [CytReg, ExTRI, GEREDB, NTNU.Curated, TRRUST, DoRothEA confidence D; PMID 10328874, 10734139, 11734555, 15198852, 18689673, 19846753, 20221720, 22105779, 24196691, 25024384, 25053922]
- Relb (Transcription factor RelB) induces transcription of Tnf [CytReg, ExTRI, GEREDB, NTNU.Curated; PMID 10523657, 15470505, 16997280, 17082635, 17646159, 19158276, 20686703, 21245135, 21562054, 7624137, 9164938]
- Ppara (Peroxisome proliferator-activated receptor alpha) represses transcription of Tnf [ExTRI, GEREDB, NTNU.Curated; PMID 10377130, 11009565, 15669179, 15891579, 17260462, 17463321, 19039651, 19225884, 19576184, 19640904]
- Fos (Protein c-Fos) induces transcription of Tnf [CytReg, ExTRI, KEGG; PMID 10837498, 12057991, 16834785, 19026727, 19285436, 22322974, 2506186, 25567680, 9030359]
- Irf1 (Interferon regulatory factor 1) induces transcription of Tnf [CytReg, ExTRI; PMID 10404391, 12165487, 16931033, 17725714, 18802049, 19805480, 23811275, 24012417, 26206900]
- Litaf (Lipopolysaccharide-induced tumor necrosis factor-alpha factor homolog) induces transcription of Tnf [ExTRI, NTNU.Curated; PMID 10200294, 11708771, 12177065, 12655064, 16804395, 16872372, 17283168, 21980379, 22138218]
- Rel induces transcription of Tnf [CytReg, ExTRI; PMID 10201927, 11350953, 16997280, 17012234, 17082635, 17513725, 18990758, 23195252, 7624137]
- Spi1 (Transcription factor PU.1) induces transcription of Tnf [ARACNe-GTEx, CytReg, ExTRI, RegNetwork, TRED, TRRUST, DoRothEA confidence A; PMID 10748079, 18357389, 18408586, 18802049, 19646961, 25567680, 8998076]
- Stat1 induces transcription of Tnf [CytReg, ExTRI, PAZAR, DoRothEA confidence D; PMID 12403783, 17878383, 21659501, 22589541, 23922745, 24012417, 9169460]
- Ahr induces transcription of Tnf [CytReg, ExTRI, GEREDB; PMID 11470802, 15627257, 17588258, 19703987, 20181658, 25690886]
- Atf3 (Cyclic AMP-dependent transcription factor ATF-3) induces transcription of Tnf [CytReg, ExTRI; PMID 10964678, 12161427, 16688168, 24317040, 24951825]
- Bcl3 (B-cell lymphoma 3 protein homolog) induces transcription of Tnf [ExTRI, NTNU.Curated; PMID 12907458, 15465827, 22782967, 22798670, 24130828]
- Cebpd (CCAAT/enhancer-binding protein delta) induces transcription of Tnf [ExTRI, RegNetwork, TRED, TRRUST, DoRothEA confidence A; PMID 10629048, 10796884, 15284209, 20220144, 22514649]
- Esr1 (Estrogen receptor) induces transcription of Tnf [CytReg, ExTRI; PMID 12237295, 15334655, 16483936, 20664923, 23733894]
- Ets1 (Protein C-ets-1) induces transcription of Tnf [CytReg, DoRothEA-A, ExTRI, HTRI, HTRIdb, NTNU.Curated, PAZAR, RegNetwork, TRED, DoRothEA confidence A; PMID 10913190, 12509451, 16199883, 7896795, 9780181]
- Irf5 (Interferon regulatory factor 5) induces transcription of Tnf [CytReg, GEREDB, IntAct, KEGG, SIGNOR, TRRUST, DoRothEA confidence A; PMID 15665823, 18332133, 20237317, 20935208, 21240265]
- Sp3 (Transcription factor Sp3) represses transcription of Tnf [CytReg, DoRothEA-A, ExTRI, HTRI, HTRIdb, RegNetwork, TRED, DoRothEA confidence A; PMID 11390427, 11500175, 12759366, 14555463, 19109523]
- Creb1 (Cyclic AMP-responsive element-binding protein 1) induces transcription of Tnf [CytReg, ExTRI, GEREDB, NTNU.Curated, RegNetwork, TRED, DoRothEA confidence D; PMID 10551799, 20619468, 24038085, 9813054]
- Crem (cAMP-responsive element modulator) represses transcription of Tnf [CytReg, ExTRI, GEREDB; PMID 17579082, 20018859, 22586041, 9545284]
- Nfatc1 induces transcription of Tnf [CytReg, ExTRI, KEGG; PMID 10688670, 11911478, 12560487, 18097033]
- Elk1 (ETS domain-containing protein Elk-1) induces transcription of Tnf [CytReg, DoRothEA-reviews, ExTRI, NTNU.Curated, RegNetwork, TRED, DoRothEA confidence A; PMID 10913190, 11520792, 19687146]
- Ets2 (Protein C-ets-2) induces transcription of Tnf [CytReg, ExTRI; PMID 10913190, 12509451, 22740135]
- Junb (Transcription factor JunB) induces transcription of Tnf [CytReg, ExTRI; PMID 20221401, 21841823, 9030359]
- Nr4a1 (Nuclear receptor subfamily 4 group A member 1) represses transcription of Tnf [ExTRI, TRRUST, DoRothEA confidence D; PMID 12506026, 15024051, 19213954]
- Foxo1 (Forkhead box protein O1) induces transcription of Tnf [ExTRI, GEREDB, NTNU.Curated; PMID 19050291, 19745063]
- Hmgb1 (High mobility group protein B1) induces transcription of Tnf [CytReg, GOA; PMID 18218727, 19158276]
- Irf2 (Interferon regulatory factor 2) induces transcription of Tnf [CytReg, ExTRI; PMID 18802049, 9625761]
- Irf8 (Interferon regulatory factor 8) induces transcription of Tnf [CytReg, ExTRI; PMID 18802049, 19718038]
- Jund (Transcription factor JunD) induces transcription of Tnf [CytReg, ExTRI; PMID 9030359, 9826775]
- Lrrfip1 (Leucine-rich repeat flightless-interacting protein 1) represses transcription of Tnf [ExTRI, HTRI, HTRIdb, TRRUST; PMID 16199883, 24567534]
- Nfat5 (Nuclear factor of activated T-cells 5) induces transcription of Tnf [CytReg, DoRothEA-A, ExTRI, HTRI, HTRIdb, ORegAnno, TRRUST, DoRothEA confidence A; PMID 11485737, 16027109]
- Nfatc4 (Nuclear factor of activated T-cells, cytoplasmic 4) induces transcription of Tnf [CytReg, ExTRI; PMID 16489119, 17242187]
- Nrf1 (Nuclear respiratory factor 1) induces transcription of Tnf [CytReg, ExTRI; PMID 9580677, 9826775]
- Twist1 (Twist-related protein 1) induces transcription of Tnf [CytReg, ExTRI, NTNU.Curated; PMID 16831897, 20007935]
- Ar (Androgen receptor) induces transcription of Tnf [CytReg, GEREDB; PMID 19907077]
- Atf1 (Cyclic AMP-dependent transcription factor ATF-1) induces transcription of Tnf [CytReg, RegNetwork, TRED, DoRothEA confidence D; PMID 11259437]
- Atf7 induces transcription of Tnf [CytReg; PMID 26322480]
- Brd4 induces transcription of Tnf [IntAct; PMID 19103749]
- E2f1 (Transcription factor E2F1) induces transcription of Tnf [CytReg, TRRUST, DoRothEA confidence D; PMID 17707233]
- Egr4 (Early growth response protein 4) induces transcription of Tnf [CytReg, GOA, RegNetwork, TRED, DoRothEA confidence D; PMID 12560487]
- Ep300 (Histone acetyltransferase p300) induces transcription of Tnf [IntAct; PMID 19103749]
- Esr2 (Estrogen receptor beta) induces transcription of Tnf [CytReg; PMID 16483936]
- Etv4 induces transcription of Tnf [RegNetwork, TRED, TRRUST, DoRothEA confidence A; PMID 7896795]
- Ezh2 (Histone-lysine N-methyltransferase EZH2) represses transcription of Tnf [CytReg; PMID 24567534]
- Fosb (Protein FosB) induces transcription of Tnf [CytReg, ExTRI, NTNU.Curated; PMID 9826775]
- Foxp3 (Forkhead box protein P3) regulates transcription of Tnf [HTRIdb; PMID 20554955]
- Gm28047 induces transcription of Tnf [CytReg; PMID 26322480]
- Hdac11 (Histone deacetylase 11) represses transcription of Tnf [TRRUST; PMID 21239696]
- Hdac3 (Histone deacetylase 3) induces transcription of Tnf [TRRUST; PMID 15356147]
- Hmgb2 (High mobility group protein B2) induces transcription of Tnf [CytReg, ExTRI, TRRUST; PMID 18218727]
- Id1 (DNA-binding protein inhibitor ID-1) induces transcription of Tnf [CytReg, GEREDB; PMID 17012234]
- Ikzf1 induces transcription of Tnf [CytReg; PMID 19828627]
- Irf3 (Interferon regulatory factor 3) induces transcription of Tnf [CytReg, ExTRI; PMID 18713975]
- Irf4 (Interferon regulatory factor 4) induces transcription of Tnf [CytReg; PMID 22698399]
- Klf4 (Krueppel-like factor 4) represses transcription of Tnf [SIGNOR; PMID 22378047]
- Mafk (Transcription factor MafK) induces transcription of Tnf [CytReg; PMID 25567680]
- Pou2f1 induces transcription of Tnf [ExTRI, GEREDB, NTNU.Curated, RegNetwork, TRED, DoRothEA confidence D; PMID 11393654]
- Rorc induces transcription of Tnf [ExTRI, NTNU.Curated; PMID 20427770]
- Sall4 (Sal-like protein 4) induces transcription of Tnf [CytReg; PMID 18487508]
- Sirt1 (NAD-dependent protein deacetylase sirtuin-1) induces transcription of Tnf [TRRUST; PMID 21245135]
- Tfap2b (Transcription factor AP-2-beta) induces transcription of Tnf [GEREDB, GOA; PMID 16373396]
- Twist2 induces transcription of Tnf [CytReg; PMID 16831897]
- Yy1 (Transcriptional repressor protein YY1) represses transcription of Tnf [CytReg; PMID 18328809]
- Zfp64 induces transcription of Tnf [CytReg, ExTRI; PMID 23857586]
- Phosphorylation at Ser2 by Pdik1l [HPRD, KEA, phosphoELM; PMID 8597870]; Csnk2a1 [HPRD, KEA, phosphoELM; PMID 8597870]; Csnk2a2 [HPRD, KEA, phosphoELM; PMID 8597870]; Csnk1a1 [KEA; PMID 8597870]
- Deacetylation at Lys20 by Sirt6 [SIGNOR; PMID 23552949]
- Cleavage at Ala75 by Adam17 [HPRD; PMID 10799478]
- Binding partners, no direction known: Bgn [HPRD, InnateDB; PMID 12387878]; Birc2 [HINT, InnateDB, SPIKE, Wang; PMID 12887920, 21822306, 25911380, 30561431, 17145710]; Stx1a [HuRI, IntAct; PMID 32296183]; Tnf [BioGRID, DIP, HINT, HPRD, InnateDB, IntAct, Lit-BM-17, NetPath; PMID 1331108, 19838188, 2922050, 15173183, 16284179, 18003610, 19084540, 19386778, 21081755, 2551905, 25614525, 28124979, 28300404, 28824615, 29575262, 31547231, 31857588, 33261314, 33378180, 33495441, 33495445, 3351931, 3417634, 35613436, 8869635, 9442056, 9488135, 23815148, 10634209, 15485837, 1655744, 3034874, 7664431]